UDP-alpha-D-glucuronate biosynthesis in Fusarium proliferatum ET1

Class: Nucleotide-sugar biosynthesis. Proteins placed by automatic annotation (unreviewed entries).

Sub-pathway: UDP-alpha-D-glucuronate from UDP-alpha-D-glucose
Step 1 of 1: UDP-glucose 6-dehydrogenase (EC 1.1.1.22). Genes: FPRO_13149 (A0A1L7W4P6)
  UDP-alpha-D-glucose + 2 NAD(+) + H2O = UDP-alpha-D-glucuronate + 2 NADH + 3 H(+) [RHEA:23596]
